Cysteine Metabolism in Pseudoalteromonas shioyasakiensis JCM 18891
Subsystem of EMBL GEMs Pseudoalteromonas shioyasakiensis JCM 18891, a genome-scale metabolic model of Pseudoalteromonas shioyasakiensis JCM 18891. It holds 12 reactions and 24 genes.
The model file names no subsystems; reactions are grouped by the subsystem or pathway that their identifiers have in BiGG, VMH, KEGG or MetaCyc, so a group may be only a fragment of its pathway.

reaction | equation | compartment | EC | gene rule | PMID
AMPTASECG: Alanyl aminopeptidase (cys-gly) | Cys-Gly + H2O → L-Cysteine + Glycine | cytosol | 3.4.13.18 | pepA [WP_054552638_1] or pepB [WP_054560873_1] or pepN [WP_062564478_1] or PASHI_RS13835 [WP_062566065_1] or PASHI_RS17280 [WP_062566486_1] | -
CYSDS: Cysteine Desulfhydrase | L-Cysteine + H2O → Hydrogen sulfide + Ammonium + Pyruvate | cytosol | 4.4.1.8 | PASHI_RS00495 [WP_062564213_1] or megL [WP_062566870_1] | -
CYSS: Cysteine synthase | O-Acetyl-L-serine + Hydrogen sulfide → Acetate + L-Cysteine + H+ | cytosol | 2.5.1.65 | cysK [WP_058583732_1] | -
CYSDSF: Cysteine desulfurase | L-Cysteine → L-Alanine + Sulfur | cytosol | - | PASHI_RS13835 [WP_062566065_1] | -
SADT2: Sulfate adenyltransferase | ATP + GTP + H2O + Sulfate → Adenosine 5'-phosphosulfate + GDP + Phosphate + Diphosphate | cytosol | 2.7.7.4 | tuf [WP_054564107_1] or (cysD [WP_054564008_1] and cysN [WP_062564376_1]) | -
ADSK: Adenylyl-sulfate kinase | Adenosine 5'-phosphosulfate + ATP → ADP + H+ + 3'-Phosphoadenylyl sulfate | cytosol | 2.7.1.25 | cysC [WP_058586654_1] or cysC [WP_062566028_1] or PASHI_RS13675 [WP_062566046_1] | -
PAPSR: Phosphoadenylyl-sulfate reductase (thioredoxin) | 3'-Phosphoadenylyl sulfate + Reduced thioredoxin → 2 H+ + Adenosine 3',5'-bisphosphate + Sulfite + Oxidized thioredoxin | cytosol | 1.8.4.8 | trxA [WP_054554679_1] or PASHI_RS18830 [WP_062566680_1] or (trxA [WP_054554679_1] and PASHI_RS18830 [WP_062566680_1]) | -
BPNT: 3',5'-bisphosphate nucleotidase | H2O + Adenosine 3',5'-bisphosphate → AMP + Phosphate | cytosol | 3.1.3.7 | cysQ [WP_062564374_1] | -
SULR: Sulfite reductase  NADPH2 | 5 H+ + 3 NADPH + Sulfite → 3 H2O + Hydrogen sulfide + 3 NADP+ | cytosol | 1.8.1.2 | mioC [WP_054554800_1] or (cysI [WP_062566681_1] and PASHI_RS18840 [WP_062566682_1]) | -
PAPSR2: Phosphoadenylyl-sulfate reductase (glutaredoxin) | Glutaredoxin (reduced) + 3'-Phosphoadenylyl sulfate → Glutaredoxin (oxidized) + 2 H+ + Adenosine 3',5'-bisphosphate + Sulfite | cytosol | 1.8.4.8 | grxC [WP_054550973_1] or PASHI_RS03300 [WP_054551536_1] or PASHI_RS20320 [WP_054553185_1] or PASHI_RS18830 [WP_062566680_1] or (grxC [WP_054550973_1] and PASHI_RS18830 [WP_062566680_1]) or (PASHI_RS03300 [WP_054551536_1] and PASHI_RS18830 [WP_062566680_1]) or (PASHI_RS20320 [WP_054553185_1] and PASHI_RS18830 [WP_062566680_1]) | -
SERAT: Serine O-acetyltransferase | Acetyl-CoA + L-Serine ⇌ O-Acetyl-L-serine + CoA | cytosol | 2.3.1.30 | cysE [WP_054560835_1] | -
SLCYSS: O-acetyl-L-serine sulfhydrylase | O-Acetyl-L-serine + Thiosulfate → Acetate + S-Sulfo-L-cysteine | cytosol | 2.5.1.47 | fliI [WP_062566805_1] | -

Genes: cysC, PASHI_RS13675, pepA, pepB, pepN, PASHI_RS13835, PASHI_RS17280, cysQ, PASHI_RS00495, megL, cysK, trxA, PASHI_RS18830, grxC, PASHI_RS03300, PASHI_RS20320, tuf, cysD, cysN, cysE, fliI, mioC, cysI, PASHI_RS18840